Organism: Pseudomonas protegens CHA0. Proteins placed by automatic annotation (unreviewed entries).

Member: 3-hydroxyisobutyrate dehydrogenase (EC 1.1.1.31). Genes: mmsB (PFLCHA0_c07580, A0A2C9EFX5)
  3-hydroxy-2-methylpropanoate + NAD(+) = 2-methyl-3-oxopropanoate + NADH + H(+) [RHEA:17681]

Pathway: L-valine degradation (amino-acid degradation) in Pseudomonas protegens CHA0.
